# Starch and sucrose metabolism - Musa acuminata (dessert banana)
KEGG pathway mus00500
Organism: Musa acuminata (dessert banana) (Eukaryotes > Plants > Monocots > Banana family)
Projected from a reference pathway through KEGG orthologs, so not all of it need apply to this organism.
Class: Metabolism > Carbohydrate metabolism

Glycogen biosynthesis, glucose-1P => glycogen/starch (module M00854, complete in this genome):
1) D-Glucose 1-phosphate => UDP-glucose. UTP + D-Glucose 1-phosphate <=> Diphosphate + UDP-glucose (R00289, EC 2.7.7.9). Catalysed by UTP--glucose-1-phosphate uridylyltransferase: 103978691, MWUGPA (103998808).
2) UDP-glucose => Amylose. UDP-glucose + Amylose <=> UDP + Amylose (R00292, EC 2.4.1.242). Catalysed by granule-bound starch synthase: GBSSI-4 (103998560), 103996709, GBSSI-2 (103978866).
3) From the substrate of step 1: D-Glucose 1-phosphate => ADP-glucose. ATP + D-Glucose 1-phosphate <=> Diphosphate + ADP-glucose (R00948, EC 2.7.7.27). Catalysed by glucose-1-phosphate adenylyltransferase: 103980211, 103997128, 103989215, 103981653, 103979595, 103988212, 103981104.
4) ADP-glucose => Amylose. ADP-glucose + Amylose <=> ADP + Amylose (R02421, EC 2.4.1.21, 2.4.1.242). Catalysed by starch synthase: SSI (103977039), 103996391, GBSSII-1 (103981083), 103988856, 103996758, SSIII (103971800), 103978460, 103996103, 103983686; granule-bound starch synthase: GBSSI-4, 103996709, GBSSI-2.
5) Amylose <=> Starch (R02110, EC 2.4.1.18). Catalysed by 1,4-alpha-glucan branching enzyme: 103987735, 103988934, 103985216, 103987218, 103980616.

Glycogen degradation, glycogen => glucose-6P (module M00855, partly present):
1) Starch => D-Glucose 1-phosphate. Starch + Orthophosphate <=> Amylose + D-Glucose 1-phosphate (R02111, EC 2.4.1.1). Catalysed by glycogen phosphorylase: 103990191, 103982170; 4-alpha-glucanotransferase: 103976721, 103977700.
2) D-Glucose 1-phosphate <=> D-Glucose 6-phosphate (R08639, EC 5.4.2.2). Catalysed by phosphoglucomutase: 103995810, 103994987, 103976168.

Further reactions:
Starch => Maltodextrin. Starch + n H2O <=> (n+1) Maltodextrin (R11261, EC 3.2.1.68). Catalysed by isoamylase: 103997896, 103997967, 103987959, 108953162.
D-Glucose => D-Glucose 6-phosphate. ATP + D-Glucose <=> ADP + D-Glucose 6-phosphate (R00299, EC 2.7.1.1). Catalysed by hexokinase: 103995938, 103979715, 103989133, 103996098, 103988247, 103978458, 103970509, 103974858, 103988590.
alpha,alpha-Trehalose => D-Glucose. alpha,alpha-Trehalose + H2O <=> 2 D-Glucose (R00010, EC 3.2.1.28). Catalysed by alpha,alpha-trehalase: 103982784.
D-Glucose 6-phosphate <=> D-Fructose 6-phosphate (R00771, EC 5.3.1.9). Catalysed by glucose-6-phosphate isomerase: 103969976, 103997978, 103969164, 103990322.
UDP-glucose + D-Glucose 6-phosphate => alpha,alpha'-Trehalose 6-phosphate. UDP-glucose + alpha-D-Glucose 6-phosphate <=> UDP + alpha,alpha'-Trehalose 6-phosphate (R02737, EC 2.4.1.15). Catalysed by trehalose 6-phosphate synthase/phosphatase: 103991946, 103969073, 103998036, 103991384, 103997029, 103977461, 103989119, 103997038, 103985314, 103976901, 104000987, 103996085, 103988415, 103995202, 103993017, 103977587, 103994487.
alpha,alpha'-Trehalose 6-phosphate => alpha,alpha-Trehalose. alpha,alpha'-Trehalose 6-phosphate + H2O <=> alpha,alpha-Trehalose + Orthophosphate (R02778, EC 3.1.3.12). Catalysed by trehalose 6-phosphate phosphatase: 103975518, 103974732, 103976711, 103985726, 103968641, 103969123, 103991428, 103980322, 103984858, 103977189, 103982805, 103982842, 103985007, 103988404, 103989482, 103999830, 103997768, 103974100, 103986087; trehalose 6-phosphate synthase/phosphatase: 103991946, 103969073, 103998036, 103991384, 103997029, 103977461, 103989119, 103997038, 103985314, 103976901, 104000987, 103996085, 103988415, 103995202, 103993017, 103977587, 103994487.
Cellobiose => D-Glucose. Cellobiose + H2O <=> 2 D-Glucose (R00306, EC 3.2.1.21). Catalysed by beta-glucosidase: 103997720, 103992381, 103996373; beta-glucosidase: 103987864, 103997551, 103999048, 103980861, 103980862, 103981460, 103994336, 103994337, 103984290, 103979784; beta-glucosidase: 103970559, 103982461, 103994982, 103979607, 103979901, 103974871.
Cellulose => Cellodextrin. Cellulose + H2O <=> Cellulose + Cellodextrin (R11307, EC 3.2.1.4). Catalysed by endoglucanase: 103979301, 103994236, 103987212, 103988430, 103989844, 103970867, 103972971, 103984186, 103970865, 103970866, 103970868, 103998183, 103987269, 103970466, 103998550, 103980408, 103988822, 103971046, 103984681, 103971378, 103989662, 103984058, 103981613.
Cellodextrin => Cellobiose + D-Glucose. Cellodextrin + (n-2) H2O <=> (n-2) D-Glucose + Cellobiose (R02887, EC 3.2.1.21). Catalysed by beta-glucosidase: 103997720, 103992381, 103996373; beta-glucosidase: 103987864, 103997551, 103999048, 103980861, 103980862, 103981460, 103994336, 103994337, 103984290, 103979784; beta-glucosidase: 103970559, 103982461, 103994982, 103979607, 103979901, 103974871.
Cellodextrin <=> Cellobiose (R11308, EC 3.2.1.4). Catalysed by endoglucanase: 103979301, 103994236, 103987212, 103988430, 103989844, 103970867, 103972971, 103984186, 103970865, 103970866, 103970868, 103998183, 103987269, 103970466, 103998550, 103980408, 103988822, 103971046, 103984681, 103971378, 103989662, 103984058, 103981613.
ADP-glucose => D-Glucose 1-phosphate. ADP-glucose + H2O <=> AMP + D-Glucose 1-phosphate (R00951, EC 3.6.1.21). Catalysed by ADP-sugar diphosphatase: 103983251.
Starch <=> Dextrin + Maltose (R02112, EC 3.2.1.1, 3.2.1.2). Catalysed by alpha-amylase: 103992212, 103969994, 103977553, 103984247, 103993557, 103993185, 103993091, 103993886; beta-amylase: 103974191, 104000313, 103975580, 103978669, 103981958, 103987069, 103991375, 103983160, 103972058, 103984666, 103994597.
Maltose => D-Glucose. Maltose + H2O <=> 2 D-Glucose (R00028, EC 3.2.1.20). Catalysed by alpha-glucosidase: 103979031, 103972433.
Maltose => D-Glucose + Amylose. Amylose + n D-Glucose <=> n Maltose (R05196, EC 2.4.1.25). Catalysed by 4-alpha-glucanotransferase: 103976721, 103977700.
Maltodextrin => Maltose. Maltodextrin + H2O <=> Maltose (R11262, EC 3.2.1.1, 3.2.1.2). Catalysed by alpha-amylase: 103992212, 103969994, 103977553, 103984247, 103993557, 103993185, 103993091, 103993886; beta-amylase: 103974191, 104000313, 103975580, 103978669, 103981958, 103987069, 103991375, 103983160, 103972058, 103984666, 103994597.
UDP-glucose => D-Glucose 1-phosphate. UDP-glucose + H2O <=> UMP + D-Glucose 1-phosphate (R00287, EC 3.6.1.9). Catalysed by ectonucleotide pyrophosphatase/phosphodiesterase family member 1/3: 103968839.
UDP-glucose => Sucrose 6'-phosphate. UDP-glucose + D-Fructose 6-phosphate <=> UDP + Sucrose 6'-phosphate (R00766, EC 2.4.1.14). Catalysed by sucrose-phosphate synthase: 103980733, 103998686, 103988055, SPS (103981780).
Sucrose 6'-phosphate => Sucrose. Sucrose 6'-phosphate + H2O <=> Sucrose + Orthophosphate (R00805, EC 3.1.3.24). Catalysed by sucrose-6-phosphatase: 103971455, 103993085.
Sucrose => D-Glucose + D-Fructose. Sucrose + H2O <=> D-Fructose + D-Glucose (R00801, EC 3.2.1.20, 3.2.1.26). Catalysed by alpha-glucosidase: 103979031, 103972433; beta-fructofuranosidase: INV-V (103972079), 103982385, 103985724, 103987700, 103975097.
D-Fructose => D-Fructose 6-phosphate. ATP + D-Fructose <=> ADP + D-Fructose 6-phosphate (R00760, EC 2.7.1.1, 2.7.1.4). Catalysed by hexokinase: 103995938, 103979715, 103989133, 103996098, 103988247, 103978458, 103970509, 103974858, 103988590; fructokinase: 103970741, 103979168, 103971853, 103988130, 103981792, 103984047, 103971118, 103987645, 103968425, 103972823.
D-Fructose + UDP-glucose => Sucrose. UDP-glucose + D-Fructose <=> UDP + Sucrose (R00806, EC 2.4.1.13). Catalysed by sucrose synthase: 103978224, 103992334, 103995302, 103977164, 103976736, 103987501, 103977647, 103968600, 103998528.
Sucrose 6-phosphate => D-Fructose + D-Glucose 6-phosphate. Sucrose 6-phosphate + H2O <=> D-Fructose + D-Glucose 6-phosphate (R03921, EC 3.2.1.26). Catalysed by beta-fructofuranosidase: INV-V, 103982385, 103985724, 103987700, 103975097.
1,3-beta-D-Glucan => D-Glucose. 1,3-beta-D-Glucan + H2O <=> D-Glucose + 1,3-beta-D-Glucan (R00308, EC 3.2.1.39). Catalysed by glucan endo-1,3-beta-glucosidase 1/2/3: 103975595, 103976758, 103982099, 103970795, 103982543; glucan endo-1,3-beta-glucosidase 4: 103989423, 103975262, 103994646; glucan endo-1,3-beta-glucosidase 5/6: 103981031, 103976868, 103998742, 103978634, 103996527.
beta-D-Glucoside => D-Glucose. beta-D-Glucoside + H2O <=> D-Glucose + ROH (R03527, EC 3.2.1.21). Catalysed by beta-glucosidase: 103997720, 103992381, 103996373; beta-glucosidase: 103987864, 103997551, 103999048, 103980861, 103980862, 103981460, 103994336, 103994337, 103984290, 103979784; beta-glucosidase: 103970559, 103982461, 103994982, 103979607, 103979901, 103974871.

Modules complete in this genome:
Glycogen biosynthesis, glucose-1P => glycogen/starch (M00854)
